Menaquinone biosynthesis in Kribbella soli

Class: Quinol/quinone metabolism. Proteins placed by automatic annotation (unreviewed entries).

Sub-pathway: menaquinol from 1,4-dihydroxy-2-naphthoate
Step 1 of 2: 1,4-dihydroxy-2-naphthoate polyprenyltransferase (EC 2.5.1.74). Genes: menA (E0H45_06810, A0A4R0HL85)
  an all-trans-polyprenyl diphosphate + 1,4-dihydroxy-2-naphthoate + H(+) = a 2-demethylmenaquinol + CO2 + diphosphate [RHEA:26478]
Step 2 of 2: demethylmenaquinone methyltransferase (EC 2.1.1.163). Genes: menG (E0H45_06755, A0A4R0HL76)
  a 2-demethylmenaquinol + S-adenosyl-L-methionine = a menaquinol + S-adenosyl-L-homocysteine + H(+) [RHEA:42640]

Not placed at a step:
Member: o-succinylbenzoate synthase (EC 4.2.1.113). Genes: menC (E0H45_06800, A0A4V2M078)
  (1R,6R)-6-hydroxy-2-succinyl-cyclohexa-2,4-diene-1-carboxylate = 2-succinylbenzoate + H2O [RHEA:10196]
Member: 2-succinyl-5-enolpyruvyl-6-hydroxy-3-cyclohexene-1-carboxylic-acid synthase (EC 2.2.1.9). Genes: menD (E0H45_06795, A0A4R0HI51)
  isochorismate + 2-oxoglutarate + H(+) = 5-enolpyruvoyl-6-hydroxy-2-succinyl-cyclohex-3-ene-1-carboxylate + CO2 [RHEA:25593]
Member: 1,4-dihydroxy-2-naphthoyl-CoA synthase (EC 4.1.3.36). Genes: menB (E0H45_13015, A0A4R0HSW5)
  2-succinylbenzoyl-CoA + H(+) = 1,4-dihydroxy-2-naphthoyl-CoA + H2O [RHEA:26562]
Other members. Genes: menC (E0H45_38890, A0A4R0GYE9)
